Organism: Nocardia amikacinitolerans. Proteins placed by automatic annotation (unreviewed entries).

Sub-pathway: UMP from uracil
Step 1 of 1: uracil phosphoribosyltransferase (EC 2.4.2.9). Genes: SAMN04244553_5076 (A0A285LT37)
  UMP + diphosphate = 5-phospho-alpha-D-ribose 1-diphosphate + uracil [RHEA:13017]

Pathway: UMP biosynthesis via salvage pathway (pyrimidine metabolism) in Nocardia amikacinitolerans.
